A KEGG organism pathway
Organism: Candidatus Endolissoclinum faulkneri L2 (Prokaryotes > Bacteria > Alphaproteobacteria > Endolissoclinum)
The steps and any description are KEGG's general ones. This genome's genes are matched to them by orthology.

Reactions
  Geranylgeranyl diphosphate => Prephytoene diphosphate. 2 Geranylgeranyl diphosphate <=> Diphosphate + Prephytoene diphosphate (R02065, EC 2.5.1.32). Catalysed by 15-cis-phytoene synthase: A1OE_45.
  Prephytoene diphosphate => 15-cis-Phytoene. Prephytoene diphosphate <=> Diphosphate + 15-cis-Phytoene (R04218, EC 2.5.1.32). Catalysed by 15-cis-phytoene synthase: A1OE_45.
  Prephytoene diphosphate => 15-cis-Phytoene. Prephytoene diphosphate <=> all-trans-Phytoene + Diphosphate (R07270, EC 2.5.1.32). Catalysed by 15-cis-phytoene synthase: A1OE_45.

The pathway described above: Carotenoid biosynthesis - Candidatus Endolissoclinum faulkneri L2
KEGG pathway thal00906
Class: Metabolism > Metabolism of terpenoids and polyketides
